# Pentose phosphate pathway - Crassostrea virginica (eastern oyster)
KEGG pathway cvn00030
Organism: Crassostrea virginica (eastern oyster) (Eukaryotes > Animals > other Protostomes > Mollusks)
Derived from the reference map by orthology, which does not show that the pathway is active here.
Class: Metabolism > Carbohydrate metabolism

[Pentose phosphate pathway (Pentose phosphate cycle) (module M00004, complete in this genome)]
1. beta-D-Glucose 6-phosphate => D-Glucono-1,5-lactone 6-phosphate. beta-D-Glucose 6-phosphate + NADP+ <=> D-Glucono-1,5-lactone 6-phosphate + NADPH + H+ (R02736, EC 1.1.1.363, 1.1.1.49). Catalysed by glucose-6-phosphate 1-dehydrogenase: 111110098; hexose-6-phosphate dehydrogenase: 111136873. Alternatively: beta-D-Glucose 6-phosphate + NAD+ <=> D-Glucono-1,5-lactone 6-phosphate + NADH + H+ (R10907, EC 1.1.1.363). Catalysed by glucose-6-phosphate 1-dehydrogenase: 111110098.
2. D-Glucono-1,5-lactone 6-phosphate => 6-Phospho-D-gluconate. D-Glucono-1,5-lactone 6-phosphate + H2O <=> 6-Phospho-D-gluconate (R02035, EC 3.1.1.31). Catalysed by 6-phosphogluconolactonase: 111123214; hexose-6-phosphate dehydrogenase: 111136873.
3. 6-Phospho-D-gluconate => D-Ribulose 5-phosphate. 6-Phospho-D-gluconate + NADP+ <=> D-Ribulose 5-phosphate + CO2 + NADPH + H+ (R01528, EC 1.1.1.44). Catalysed by 6-phosphogluconate dehydrogenase: 111137005. Alternatively: 6-Phospho-D-gluconate + NAD+ <=> D-Ribulose 5-phosphate + CO2 + NADH + H+ (R10221, EC 1.1.1.343). Catalysed by 6-phosphogluconate dehydrogenase: 111137005.
4. D-Ribulose 5-phosphate <=> D-Xylulose 5-phosphate (R01529, EC 5.1.3.1). Catalysed by ribulose-phosphate 3-epimerase: 111120752.
5. From the product of step 3: D-Ribulose 5-phosphate <=> D-Ribose 5-phosphate. D-Ribose 5-phosphate <=> D-Ribulose 5-phosphate (R01056, EC 5.3.1.6). Catalysed by ribose 5-phosphate isomerase A: 111124565.
6. D-Ribose 5-phosphate + D-Xylulose 5-phosphate <=> Sedoheptulose 7-phosphate + D-Glyceraldehyde 3-phosphate. Sedoheptulose 7-phosphate + D-Glyceraldehyde 3-phosphate <=> D-Ribose 5-phosphate + D-Xylulose 5-phosphate (R01641, EC 2.2.1.1). Catalysed by transketolase: 111109650.
7. Sedoheptulose 7-phosphate + D-Glyceraldehyde 3-phosphate <=> D-Erythrose 4-phosphate + D-Fructose 6-phosphate (R08575, EC 2.2.1.2). Catalysed by transaldolase: 111105262, 111105573.
8. D-Erythrose 4-phosphate + D-Xylulose 5-phosphate <=> D-Fructose 6-phosphate + D-Glyceraldehyde 3-phosphate. D-Fructose 6-phosphate + D-Glyceraldehyde 3-phosphate <=> D-Erythrose 4-phosphate + D-Xylulose 5-phosphate (R01067, EC 2.2.1.1). Catalysed by transketolase: 111109650.
9. D-Fructose 6-phosphate <=> alpha-D-Glucose 6-phosphate. alpha-D-Glucose 6-phosphate <=> D-Fructose 6-phosphate (R13199, EC 5.3.1.9). Catalysed by glucose-6-phosphate isomerase: 111136543, 111137391.
10. alpha-D-Glucose 6-phosphate <=> beta-D-Glucose 6-phosphate (R02739, EC 5.3.1.9). Catalysed by glucose-6-phosphate isomerase: 111136543, 111137391.

[Further reactions]
* D-Fructose 6-phosphate => D-Fructose 1,6-bisphosphate. ATP + D-Fructose 6-phosphate <=> ADP + D-Fructose 1,6-bisphosphate (R00756, EC 2.7.1.11). Catalysed by 6-phosphofructokinase 1: 111124867.
* D-Fructose 1,6-bisphosphate <=> D-Glyceraldehyde 3-phosphate. D-Fructose 1,6-bisphosphate <=> Glycerone phosphate + D-Glyceraldehyde 3-phosphate (R01068, EC 4.1.2.13). Catalysed by fructose-bisphosphate aldolase, class I: 111135106, 111136940.
* D-Ribose 5-phosphate <=> 5-Phospho-alpha-D-ribose 1-diphosphate. ATP + D-Ribose 5-phosphate <=> AMP + 5-Phospho-alpha-D-ribose 1-diphosphate (R01049, EC 2.7.6.1). Catalysed by ribose-phosphate pyrophosphokinase: 111123753.
* D-Fructose 1,6-bisphosphate => D-Fructose 6-phosphate. D-Fructose 1,6-bisphosphate + H2O <=> D-Fructose 6-phosphate + Orthophosphate (R00762, EC 3.1.3.11). Catalysed by fructose-1,6-bisphosphatase I: 111130977.
* alpha-D-Glucose 6-phosphate <=> beta-D-Fructose 6-phosphate (R02740, EC 5.3.1.9). Catalysed by glucose-6-phosphate isomerase: 111136543, 111137391.
* D-Gluconic acid => 6-Phospho-D-gluconate. ATP + D-Gluconic acid <=> ADP + 6-Phospho-D-gluconate (R01737, EC 2.7.1.12). Catalysed by gluconokinase: 111128802, 111129363.
* D-Glycerate => 2-Phospho-D-glycerate. D-Glycerate + ATP <=> 2-Phospho-D-glycerate + ADP (R08572, EC 2.7.1.165). Catalysed by glycerate 2-kinase: 111108492.
* D-Glucono-1,5-lactone => D-Gluconic acid. D-Glucono-1,5-lactone + H2O <=> D-Gluconic acid (R01519, EC 3.1.1.17). Catalysed by gluconolactonase: 111120853, 111121418, 111121420.
* D-Ribose <=> D-Ribose 5-phosphate. ATP + D-Ribose <=> ADP + D-Ribose 5-phosphate (R01051, EC 2.7.1.15). Catalysed by ribokinase: 111130276, 111130478.
* alpha-D-Ribose 1-phosphate <=> D-Ribose 5-phosphate (R01057, EC 5.4.2.2, 5.4.2.7). Catalysed by phosphoglucomutase: 111118006; phosphoglucomutase / phosphopentomutase: 111125502.
* Sedoheptulose => Sedoheptulose 7-phosphate. ATP + Sedoheptulose <=> ADP + Sedoheptulose 7-phosphate (R01844, EC 2.7.1.14). Catalysed by sedoheptulokinase: 111133422.
* 2-Deoxy-D-ribose 1-phosphate <=> 2-Deoxy-D-ribose 5-phosphate (R02749, EC 5.4.2.7). Catalysed by phosphoglucomutase / phosphopentomutase: 111125502.
* 2-Deoxy-D-ribose 5-phosphate <=> D-Glyceraldehyde 3-phosphate. 2-Deoxy-D-ribose 5-phosphate <=> D-Glyceraldehyde 3-phosphate + Acetaldehyde (R01066, EC 4.1.2.4). Catalysed by deoxyribose-phosphate aldolase: 111131435, 111131512.
* Deoxyribose <=> 2-Deoxy-D-ribose 5-phosphate. 2-Deoxy-D-ribose 5-phosphate + ADP <=> Deoxyribose + ATP (R02750, EC 2.7.1.15). Catalysed by ribokinase: 111130276, 111130478.

[Modules complete in this genome]
* Pentose phosphate pathway (Pentose phosphate cycle) (M00004)
* PRPP biosynthesis, ribose-5P => PRPP (M00005)
* Pentose phosphate pathway, oxidative phase, glucose-6P => ribulose-5P (M00006)
* Pentose phosphate pathway, non-oxidative phase, fructose-6P => ribose-5P (M00007)
